LPS lipid A biosynthesis in Cytobacillus praedii

Class: Bacterial outer membrane biogenesis. Proteins placed by automatic annotation (unreviewed entries).

Member: UDP-N-acetylglucosamine diphosphorylase (EC 2.7.7.23); glucosamine-1-phosphate N-acetyltransferase (EC 2.3.1.157). Genes: glmU (E0Y62_18055, A0A4R1ARM8)
  N-acetyl-alpha-D-glucosamine 1-phosphate + UTP + H(+) = UDP-N-acetyl-alpha-D-glucosamine + diphosphate [RHEA:13509]
  alpha-D-glucosamine 1-phosphate + acetyl-CoA = N-acetyl-alpha-D-glucosamine 1-phosphate + CoA + H(+) [RHEA:13725]
